Protoporphyrin-IX biosynthesis in Acidianus brierleyi

Class: Porphyrin-containing compound metabolism. Proteins placed by automatic annotation (unreviewed entries).

Sub-pathway: 5-aminolevulinate from L-glutamyl-tRNA(Glu)
Step 1 of 2: glutamyl-tRNA reductase (EC 1.2.1.70). Genes: hemA (DFR85_06710, A0A2U9IE64)
  (S)-4-amino-5-oxopentanoate + tRNA(Glu) + NADP(+) = L-glutamyl-tRNA(Glu) + NADPH + H(+) [RHEA:12344]
Step 2 of 2: glutamate-1-semialdehyde 2,1-aminomutase (EC 5.4.3.8). Genes: hemL (DFR85_06720, A0A2U9IEG1)
  (S)-4-amino-5-oxopentanoate = 5-aminolevulinate [RHEA:14265]

Sub-pathway: coproporphyrinogen-III from 5-aminolevulinate
Step 1 of 4: porphobilinogen synthase (EC 4.2.1.24). Genes: DFR85_06715 (A0A2U9IE68)
  2 5-aminolevulinate = porphobilinogen + 2 H2O + H(+) [RHEA:24064]
